# AP3 targets

Organism: Arabidopsis thaliana
Source: PlantRegMap

Targets with a motif in open or footprinted chromatin (621):
A/N-InvA, A/N-InvD, AAE2, AAE7, AAT1, ABC1, ABCB15, ABCB7, ABCC3, ABCG29, ABCG40, ACA4, ACC1, ACR4, ADH1, ADR1-L1, AGL18, AGL21, ALDH3F1, ALE2, alpha-ADR, AP3, APK, APS2, ARL,
ASB1, AT1G01270, AT1G03180, AT1G03230, AT1G05030, AT1G05070, AT1G05080, AT1G05410, AT1G05790, AT1G06420, AT1G06790, AT1G07210, AT1G08710, AT1G09060, AT1G09176, AT1G09200, AT1G10040, AT1G10050, AT1G10417, AT1G13195, AT1G13390, AT1G13608, AT1G14180, AT1G14810, AT1G14970,
AT1G15415, AT1G16740, AT1G18415, AT1G18440, AT1G18900, AT1G19110, AT1G19400, AT1G19930, AT1G20410, AT1G20420, AT1G20430, AT1G21280, AT1G21281, AT1G21738, AT1G21740, AT1G21790, AT1G22180, AT1G22630, AT1G24650, AT1G27150, AT1G27520, AT1G28180, AT1G28580, AT1G29140, AT1G29290,
AT1G29840, AT1G29850, AT1G30730, AT1G30820, AT1G31670, AT1G33270, AT1G35255, AT1G44830, AT1G47330, AT1G50450, AT1G50950, AT1G53110, AT1G54410, AT1G54820, AT1G56180, AT1G56190, AT1G56555, AT1G56730, AT1G57610, AT1G58420, AT1G59710, AT1G60890, AT1G61660, AT1G61780, AT1G61790,
AT1G62150, AT1G62730, AT1G62760, AT1G63950, AT1G64650, AT1G65820, AT1G67050, AT1G67460, AT1G67470, AT1G68552, AT1G68630, AT1G68930, AT1G69250, AT1G69760, AT1G69800, AT1G70180, AT1G70390, AT1G70780, AT1G70782, AT1G71900, AT1G71910, AT1G72690, AT1G73655, AT1G73940, AT1G74300,
AT1G76590, AT1G76670, AT1G77220, AT1G77500, AT1G78995, AT1G79020, AT1G79190, AT1G80780, AT2G03913, AT2G04675, AT2G05060, AT2G17830, AT2G17880, AT2G18780, AT2G19160, AT2G20725, AT2G20740, AT2G22220, AT2G22230, AT2G23780, AT2G23950, AT2G24285, AT2G24370, AT2G24380, AT2G24390,
AT2G25200, AT2G25320, AT2G27500, AT2G28050, AT2G28060, AT2G30990, AT2G31040, AT2G31560, AT2G31985, AT2G33830, AT2G34450, AT2G34460, AT2G34510, AT2G35910, AT2G36470, AT2G37100, AT2G38152, AT2G38365, AT2G38500, AT2G38544, AT2G39240, AT2G42350, AT2G43110, AT2G43630, AT2G44120,
AT2G45120, AT2G45850, AT2G46455, AT2G46460, AT2G46995, AT2G47485, AT3G02080, AT3G02330, AT3G02340, AT3G03210, AT3G03456, AT3G05080, AT3G05500, AT3G05910, AT3G07150, AT3G07850, AT3G07860, AT3G08530, AT3G08600, AT3G08910, AT3G08920, AT3G09000, AT3G09620, AT3G09850, AT3G09860,
AT3G09970, AT3G10990, AT3G11000, AT3G11760, AT3G13150, AT3G13433, AT3G13670, AT3G14380, AT3G15010, AT3G15460, AT3G15610, AT3G16010, AT3G16700, AT3G17800, AT3G18930, AT3G19020, AT3G19790, AT3G19800, AT3G22180, AT3G22540, AT3G24610, AT3G24640, AT3G26380, AT3G43250, AT3G43670,
AT3G44610, AT3G46310, AT3G46890, AT3G48390, AT3G48710, AT3G49142, AT3G49790, AT3G50140, AT3G50270, AT3G52900, AT3G54750, AT3G56080, AT3G56200, AT3G56260, AT3G57010, AT3G57280, AT3G57740, AT3G58060, AT3G59110, AT3G60150, AT3G60800, AT3G61690, AT3G61763, AT3G61770, AT3G62580,
AT3G62860, AT4G00090, AT4G01575, AT4G01670, AT4G02580, AT4G02620, AT4G05370, AT4G08230, AT4G08555, AT4G08850, AT4G09640, AT4G10080, AT4G11810, AT4G14720, AT4G14900, AT4G15450, AT4G15620, AT4G15790, AT4G15980, AT4G16040, AT4G16510, AT4G17565, AT4G18280, AT4G19130, AT4G19140,
AT4G20300, AT4G20860, AT4G20880, AT4G21216, AT4G21880, AT4G21902, AT4G22280, AT4G22285, AT4G22990, AT4G23330, AT4G24700, AT4G25090, AT4G27880, AT4G29050, AT4G29610, AT4G29680, AT4G30830, AT4G32272, AT4G32790, AT4G33060, AT4G33100, AT4G33625, AT4G33830, AT4G33840, AT4G36945,
AT4G37210, AT4G38480, AT4G39860, AT5G01030, AT5G03180, AT5G04500, AT5G05140, AT5G06130, AT5G06190, AT5G07152, AT5G08630, AT5G08750, AT5G08770, AT5G08780, AT5G09430, AT5G10110, AT5G10200, AT5G10605, AT5G10740, AT5G10745, AT5G12150, AT5G12930, AT5G14110, AT5G14970, AT5G15022,
AT5G18130, AT5G18230, AT5G20160, AT5G20220, AT5G23350, AT5G24000, AT5G25280, AT5G25590, AT5G27850, AT5G33280, AT5G35100, AT5G35580, AT5G40490, AT5G40540, AT5G40720, AT5G41110, AT5G41380, AT5G42310, AT5G43185, AT5G43260, AT5G45500, AT5G46160, AT5G46560, AT5G46710, AT5G47000,
AT5G48385, AT5G48970, AT5G49100, AT5G50030, AT5G51110, AT5G51890, AT5G52760, AT5G52930, AT5G53451, AT5G53570, AT5G54930, AT5G55100, AT5G55180, AT5G56840, AT5G57400, AT5G57570, AT5G57650, AT5G57655, AT5G57720, AT5G57750, AT5G58900, AT5G59450, AT5G60160, AT5G61280, AT5G61290,
AT5G61540, AT5G62150, AT5G62730, AT5G63500, AT5G63952, AT5G63990, AT5G64670, AT5G64680, AT5G65490, AT5G65495, AT5G65910, AT5G67350, ATCAD4, ATG8G, ATR2, ATSAC1, ATSIK, BB, BCDH BETA1, BG1, BRK1, BRX-LIKE3, BSH, BSK8, BSU1,
BT2, BUB3.1, bZIP19, CAD1, CASP4, CAT3, CB5-A, CCR1, CDPK2, CESA4, CGLD27, CHR24, CHX9, CIPK26, CKL2, COBL6, CPR1, CRD1, CRF10, CRH1, CRK3, CSLC04, CSTF64, CXE12, CYP706A5,
CYP707A2, CYP71B29, CYP81D5, CYP81K1, CYP86A8, CYP96A1, DAR6, DET1, DHS1, DIN10, DIN2, DL1B, DOX1, DPD1, DRT112, DSPTP1, EB1B, ECT2, EIN4, emb2726, emb2738, ENODL1, ESP, ETFALPHA, EX2,
EXGT-A3, FAH1, FLOT1, FLS1, FRS9, FTA, GATL10, GATL7, GCL2, GPK1, GRP-3, GRP2B, GRP3S, GRX4, HAC5, HCS1, HDS, HDT4, HMT3, Hop2, IAR4, ILL3, IRX9-L, J3, KAN2,
KCR1, KEA4, KOB1, LAC8, LARP6b, LBD37, LCR31, LCV1, LCV3, LEJ2, LHCB5, LPP3, LPP4, LSU1, LSU4, MAK10, MEE59, MEF29, MIR159a, MIR865, MKK7, MPPBETA, MSH6, MSP2, MTACP-1,
MYB110, MYB13, NAC074, NAGS1, NCLPP7, Nek7, NF-YA2, NF-YA5, NHX3, NSH3, OCT2, OPR3, p24delta5, PAG1, PAP1, PBP1, PGR3, PHT4;2, PIF4, PMZ, PPC4, PRA1.B4, PRL, PRORP3, PS1,
PSF1, PSK2, PUB12, PUM10, PUM4, PUP9, PUT4, PYL1, PYL11, PYL7, RAB6A, RABA5a, RBCS1A, RBP47C, RECQI1, RFNR2, RGF9, RGTA1, RGTB2, RHA2B, RHS16, RIBA2, RIP5, RLP29, ROPGAP3,
ROPGEF4, RPS2, RPS6, RPT2, RPT2b, RRP41, RWP1, S6K2, SAP5, SAT32, SCP2, SCPL19, SCPL49, SDH1-2, SDP1-LIKE, SETH6, SEU, SGR4, SHOT1, SHS1, SIG4, SK13, SNAP30, SNC4, SNL2,
SPL2, SPX1, SRG3, SUVR1, SVR7, SWEET8, SYD, TAS1A, TAS1C, TBL24, TCP4, TCP5, TGA7, TIM17-1, TIR, TOM1, TOM22-V, TPR3, TPS9, TSL, U49.1, UBP22, UBP25, UGE2, UGE3,
UGT73B3, UGT73D1, UGT76E2, UGT84A2, UP6, UTR2, VAMP724, VEL1, WRKY21, WRKY25, WRKY38, XBAT32, XDH1, XTH31, YLS5, YSL2, YUC2, ZAT, ZFP3, ZIP2, ZML1

Transcription factor gene: AT3G54340
